Organism: Paracoccus liaowanqingii. Proteins placed by automatic annotation (unreviewed entries).

Sub-pathway: chorismate from D-erythrose 4-phosphate and phosphoenolpyruvate
Step 2 of 7: 3-dehydroquinate synthase (EC 4.2.3.4). Genes: aroB (E4L95_20540, A0A4Z1BYA5)
  7-phospho-2-dehydro-3-deoxy-D-arabino-heptonate = 3-dehydroquinate + phosphate [RHEA:21968]
Step 3 of 7: 3-dehydroquinate dehydratase (EC 4.2.1.10). Genes: aroQ (E4L95_14660, A0A4Z1BY45), aroQ (E4L95_00160, A0A4Z1CTH5)
  3-dehydroquinate = 3-dehydroshikimate + H2O [RHEA:21096]
Step 4 of 7: shikimate dehydrogenase (NADP(+)) (EC 1.1.1.25). Genes: aroE (E4L95_00580, A0A4Z1CTK9)
  shikimate + NADP(+) = 3-dehydroshikimate + NADPH + H(+) [RHEA:17737]
Step 5 of 7: shikimate kinase (EC 2.7.1.71). Genes: aroK (E4L95_20545, A0A4Z1C8V1)
  shikimate + ATP = 3-phosphoshikimate + ADP + H(+) [RHEA:13121]
Step 6 of 7: 3-phosphoshikimate 1-carboxyvinyltransferase (EC 2.5.1.19). Genes: aroA (E4L95_15045, A0A4Z1C191)
  3-phosphoshikimate + phosphoenolpyruvate = 5-O-(1-carboxyvinyl)-3-phosphoshikimate + phosphate [RHEA:21256]

Not placed at a step:
Other members. Genes: E4L95_22185 (A0A4Z1BFC4), aroC (E4L95_00310, A0A4Z1CSY8)

Pathway: chorismate biosynthesis (metabolic intermediate biosynthesis) in Paracoccus liaowanqingii.
